A KEGG organism pathway
Organism: Camellia sinensis (tea plant) (Eukaryotes > Plants > Eudicots > Tea family)
The steps and any description are KEGG's general ones. This genome's genes are matched to them by orthology.

Reaction sequence 1
1) D-Fructose 6-phosphate => D-Mannose 6-phosphate. D-Mannose 6-phosphate <=> D-Fructose 6-phosphate (R00772, EC 5.3.1.8). Catalysed by mannose-6-phosphate isomerase: 114261398, 114322407.
2) D-Mannose 6-phosphate <=> D-Mannose 1-phosphate (R01818, EC 5.4.2.8). Catalysed by phosphomannomutase: 114268852, 114294801, 114294805, 114299955.
3) D-Mannose 1-phosphate => GDP-mannose. GTP + D-Mannose 1-phosphate <=> Diphosphate + GDP-mannose (R00885, EC 2.7.7.13). Catalysed by mannose-1-phosphate guanylyltransferase: CYT1 (114268393), 114290710, 114292478, 114296795.
4) GDP-mannose <=> GDP-L-galactose (R00889, EC 5.1.3.18). Catalysed by GDP-D-mannose 3', 5'-epimerase: 114298671, 114323341.
5) GDP-L-galactose => beta-L-Galactose 1-phosphate. GDP-L-galactose + D-Mannose 1-phosphate <=> beta-L-Galactose 1-phosphate + GDP-mannose (R07678, EC 2.7.7.69). Catalysed by GDP-L-galactose phosphorylase: 114256612, 114271581, 114274125, 114277410, 114280109, 114308609.
6) beta-L-Galactose 1-phosphate => L-Galactose. beta-L-Galactose 1-phosphate + H2O <=> L-Galactose + Orthophosphate (R07674, EC 3.1.3.93). Catalysed by inositol-phosphate phosphatase / L-galactose 1-phosphate phosphatase: VTC4 (114295583), 114309059; inositol-phosphate phosphatase / L-galactose 1-phosphate phosphatase / histidinol-phosphatase: IMPL2 (114267151).
7) L-Galactose => L-Galactono-1,4-lactone. L-Galactose + NAD+ <=> L-Galactono-1,4-lactone + NADH + H+ (R07675, EC 1.1.1.316). Catalysed by L-galactose dehydrogenase: 114284603.
8) L-Galactono-1,4-lactone => Ascorbate. L-Galactono-1,4-lactone + 2 Ferricytochrome c <=> Ascorbate + 2 Ferrocytochrome c + 2 H+ (R00640, EC 1.3.2.3). Catalysed by L-galactono-1,4-lactone dehydrogenase: GLDH (114256949).

Reaction sequence 2
1) myo-Inositol => D-Glucuronate. myo-Inositol + Oxygen <=> D-Glucuronate + H2O (R01184, EC 1.13.99.1). Catalysed by inositol oxygenase: 114261827, 114264197, 114285330, 114287723, 114304697, 114306321, 114313348, 114320947, 114320964, 114320965.
2) D-Glucuronate <=> D-Glucuronate 1-phosphate. ATP + D-Glucuronate <=> ADP + D-Glucuronate 1-phosphate (R01476, EC 2.7.1.43). Catalysed by glucuronokinase: 114300528.
3) D-Glucuronate 1-phosphate => UDP-glucuronate. UTP + D-Glucuronate 1-phosphate <=> Diphosphate + UDP-glucuronate (R01381, EC 2.7.7.64). Catalysed by UDP-sugar pyrophosphorylase: USP (114267052).

Reaction sequence 3
1) UDP-glucose => UDP-glucuronate. UDP-glucose + H2O + 2 NAD+ <=> UDP-glucuronate + 2 NADH + 2 H+ (R00286, EC 1.1.1.22). Catalysed by UDPglucose 6-dehydrogenase: 114275234, 114284090, 114291695, 114308278, 114310476.
2) UDP-glucuronate <=> UDP-D-galacturonate (R01385, EC 5.1.3.6). Catalysed by UDP-glucuronate 4-epimerase: 114262045, 114298289, GAE1 (114307108), 114307402, 114321044, 114323691.

Further reactions
D-Glucuronate <=> L-Gulonate. L-Gulonate + NADP+ <=> D-Glucuronate + NADPH + H+ (R01481, EC 1.1.1.2). Catalysed by alcohol dehydrogenase (NADP+): 114273538, 114285431, 114297399, 114297415.
L-Gulono-1,4-lactone => L-xylo-Hexulonolactone. L-Gulono-1,4-lactone + Oxygen <=> L-xylo-Hexulonolactone + Hydrogen peroxide (R03184, EC 1.1.3.8). Catalysed by L-gulonolactone oxidase: 114266476, 114268684, 114276226, GULLO3 (114321799).
D-Glucuronolactone <=> D-Glucarate. D-Glucuronolactone + NAD+ + 2 H2O <=> D-Glucarate + NADH + H+ (R02957, EC 1.2.1.3). Catalysed by aldehyde dehydrogenase (NAD+): 114262334, ALDH3F1 (114264818), 114265516, 114267533, 114280942, 114288457, 114290431, 114298736, 114318501; aldehyde dehydrogenase family 7 member A1: ALDH7B4 (114307188).
2,5-Dioxopentanoate <=> 2-Oxoglutarate. 2,5-Dioxopentanoate + NADP+ + H2O <=> 2-Oxoglutarate + NADPH + H+ (R00264, EC 1.2.1.3). Catalysed by aldehyde dehydrogenase (NAD+): 114262334, ALDH3F1, 114265516, 114267533, 114280942, 114288457, 114290431, 114298736, 114318501.
Ascorbate => Dehydroascorbate. Oxygen + 2 Ascorbate <=> 2 Dehydroascorbate + 2 H2O (R00068, EC 1.10.3.3). Catalysed by L-ascorbate oxidase: 114266555, 114283398, 114323084.
Dehydroascorbate <=> Ascorbate. Dehydroascorbate + 2 Glutathione <=> Glutathione disulfide + Ascorbate (R01108, EC 1.8.5.1). Catalysed by glutathione dehydrogenase/transferase: 114274471, 114275044, 114278095.
Monodehydroascorbate => Ascorbate. NAD+ + 2 Ascorbate <=> NADH + 2 Monodehydroascorbate + H+ (R00095, EC 1.6.5.4). Catalysed by monodehydroascorbate reductase (NADH): 114279341, MDAR4 (114280285), MDAR1 (114284032), MDAR6 (114323822).
Ascorbate => Dehydroascorbate. Ascorbate + 2 Ferricytochrome c <=> Dehydroascorbate + 2 Ferrocytochrome c + 2 H+ (R07679, EC 1.3.2.3). Catalysed by L-galactono-1,4-lactone dehydrogenase: GLDH.
Ascorbate => Monodehydroascorbate. 2 Ascorbate + Hydrogen peroxide <=> 2 Monodehydroascorbate + 2 H2O (R09540, EC 1.11.1.11). Catalysed by L-ascorbate peroxidase: 114265311, 114279703, 114284060, 114285269, APX6 (114289093), 114298111, 114311391.
GDP-mannose <=> GDP-L-gulose (R07672, EC 5.1.3.18). Catalysed by GDP-D-mannose 3', 5'-epimerase: 114298671, 114323341.
GDP-L-gulose <=> GDP-L-galactose (R07673, EC 5.1.3.-). Catalysed by GDP-D-mannose 3', 5'-epimerase: 114298671, 114323341.
L-Galactonate <=> D-Galacturonate. L-Galactonate + NADP+ <=> D-Galacturonate + NADPH + H+ (R07676, EC 1.1.1.365). Catalysed by D-galacturonate reductase: 114311083.

Compounds on the reference map, across all species
Pyruvate; 2-Oxoglutarate; UDP-glucose; Ascorbate; GDP-mannose; myo-Inositol; UDP-glucuronate; D-Glucuronate; D-Arabinose; D-Xylulose 5-phosphate; L-Arabinose; D-Galacturonate; 2,5-Dioxopentanoate; L-Arabinonate; D-Tagaturonate; UDP-D-galacturonate; 3-Dehydro-L-gulonate; D-Arabinono-1,4-lactone; 5-Dehydro-4-deoxy-D-glucarate; 2-Dehydro-3-deoxy-L-arabinonate; L-Gulonate; D-Glucarate; D-Arabinonate; D-Galactarate; L-Gulono-1,4-lactone; Monodehydroascorbate; L-Ribulose 5-phosphate; L-Arabinono-1,4-lactone; L-Galactono-1,4-lactone; 2-Hydroxy-3-oxopropanoate; Threonate; L-Galactose; GDP-L-galactose; D-Glucuronolactone; beta-D-Glucuronoside; 3-Dehydro-L-threonate; L-xylo-Hexulonolactone; L-Xylulose 5-phosphate; 2-Dehydro-3-deoxy-D-xylonate; 2-Dehydro-3-deoxy-D-glucarate; 1-Phospho-alpha-D-galacturonate; (4R,5S)-4,5,6-Trihydroxy-2,3-dioxohexanoate; D-Glucuronate 1-phosphate; L-Xylonate; L-Lyxonate; Dehydroascorbate; Dehydro-D-arabinono-1,4-lactone; 3-Dehydro-L-gulonate 6-phosphate; L-Gulose; L-Gulose 1-phosphate; GDP-L-gulose; beta-L-Galactose 1-phosphate; L-Galactonate; L-Ascorbate 6-phosphate; D-Galactaro-1,5-lactone; D-Galactaro-1,4-lactone; L-Galactono-1,5-lactone

The pathway described above: Ascorbate and aldarate metabolism - Camellia sinensis (tea plant)
KEGG pathway csin00053
Class: Metabolism > Carbohydrate metabolism

Modules complete in this genome
Ascorbate biosynthesis, plants, fructose-6P => ascorbate (M00114)
UDP-GlcA/GalA biosynthesis, UDP-Glc => UDP-GlcA => UDP-GalA (M00999)
UDP-GlcA biosynthesis, myo-inositol => GlcA => UDP-GlcA (M00994)

Related pathways
Citrate cycle (TCA cycle); Pentose and glucuronate interconversions; Fructose and mannose metabolism; Amino sugar and nucleotide sugar metabolism; Glyoxylate and dicarboxylate metabolism
